A KEGG organism pathway
Organism: Montipora capricornis (leaf plate montipora) (Eukaryotes > Animals > other Eumetazoa > Cnidarians)
Projected from a reference pathway through KEGG orthologs, so not all of it need apply to this organism.
Only part of this genome's gene assignments is listed here.

Reactions:
* GM1b => GD1a. CMP-N-acetylneuraminate + GM1b <=> CMP + GD1a (R05959, EC 2.4.3.7). Catalysed by N-acetylgalactosaminide alpha-2,6-sialyltransferase (sialyltransferase 7D): 138044424.
* GM1 => GM2. GM1 + H2O <=> GM2 + D-Galactose (R06010, EC 3.2.1.23). Catalysed by beta-galactosidase: 138015771, 138037149.
* GM2 => GM3. GM2 + H2O <=> GM3 + N-Acetyl-D-galactosamine (R06004, EC 3.2.1.52). Catalysed by hexosaminidase: 138019852, 138032501.

Other genes on the map:
* 138052215: MFS transporter, PAT family, solute carrier family 33 (acetyl-CoA transportor), member 1 [K03372; EC 2.3.1.-]

Name of this pathway: Glycosphingolipid biosynthesis - ganglio series - Montipora capricornis (leaf plate montipora)
KEGG pathway mcaz00604
Class: Metabolism > Glycan biosynthesis and metabolism
